Ether lipid biosynthesis in Cynoglossus semilaevis

Class: Glycerolipid metabolism. Proteins placed by automatic annotation (unreviewed entries).

Member: alkylglycerone-phosphate synthase (EC 2.5.1.26). Genes: ENSCSEG00000005635.1 (A0A3P8V2L9)
  a long chain fatty alcohol + a 1-acylglycerone 3-phosphate = a 1-O-alkylglycerone 3-phosphate + a long-chain fatty acid + H(+) [RHEA:36171]
  1-hexadecanoylglycerone 3-phosphate + hexadecan-1-ol = 1-O-hexadecylglycerone 3-phosphate + hexadecanoate + H(+) [RHEA:40659]
  1-hexadecanoylglycerone 3-phosphate + a long-chain fatty acid = a 1-acylglycerone 3-phosphate + hexadecanoate [RHEA:40727]
